One subsystem of Minicystis-rosea (paromita98/RECONSTRUCTION-OF-GENOME-SCALE-METABOLIC-MODEL), a genome-scale metabolic model of Minicystis rosea: 16 reactions and 1 gene.

- ATP + 2'-Deoxy-5-hydroxymethylcytidine-5'-diphosphate <-> ADP + 2'-Deoxy-5-hydroxymethylcytidine-5'-triphosphate in the cytosol. ATP:2'-deoxy-5-hydroxymethylcytidine-5'-diphosphate phosphotransferase (EC 2.7.4.6), no gene assigned.
- ATP + UDP <-> ADP + UTP in the cytosol. ATP:UDP phosphotransferase (EC 2.7.4.6), no gene assigned.
- ATP + GDP <-> ADP + GTP in the cytosol. ATP:GDP phosphotransferase (EC 2.7.4.6), no gene assigned.
- ATP + NDP <-> ADP + NTP in the cytosol. ATP:nucleoside-diphosphate phosphotransferase (EC 2.7.4.6), no gene assigned.
- ATP + GTP -> 2 H+ + AMP + Guanosine 5'-triphosphate,3'-diphosphate in the cytosol. ATP:GTP 3'-diphosphotransferase (EC 2.7.6.5), encoded by NZ_CP016211_1_3537675_3535576.
- H2O + Guanosine 5'-triphosphate,3'-diphosphate -> H+ + Phosphate + Guanosine 3',5'-bis(diphosphate) in the cytosol. Guanosine 3'-diphosphate 5'-triphosphate 5'-phosphohydrolase (EC 3.6.1.11), no gene assigned.
- H2O + Guanosine 3',5'-bis(diphosphate) -> PPi + GDP in the cytosol. guanosine-3',5'-bis(diphosphate) 3'-diphosphohydrolase (EC 3.1.7.2), encoded by NZ_CP016211_1_3537675_3535576.
- ATP + CDP <-> ADP + CTP in the cytosol. ATP:CDP phosphotransferase (EC 2.7.4.6), no gene assigned.
- ATP + IDP <-> ADP + ITP in the cytosol. ATP:IDP phosphotransferase (EC 2.7.4.6), no gene assigned.
- ATP + dADP <-> ADP + dATP in the cytosol. ATP:dADP phosphotransferase (EC 2.7.4.6), no gene assigned.
- ATP + dGDP <-> ADP + dGTP in the cytosol. ATP:dGDP phosphotransferase (EC 2.7.4.6), no gene assigned.
- ATP + dTDP <-> ADP + TTP in the cytosol. ATP:dTDP phosphotransferase (EC 2.7.4.6), no gene assigned.
- ATP + dCDP <-> ADP + dCTP in the cytosol. ATP:dCDP phosphotransferase (EC 2.7.4.6), no gene assigned.
- ATP + dUDP <-> ADP + dUTP in the cytosol. ATP:dUDP phosphotransferase (EC 2.7.4.6), no gene assigned.
- ATP + dIDP <-> ADP + dITP in the cytosol. ATP:dIDP phosphotransferase (EC 2.7.4.6), no gene assigned.
- ATP + GDP -> 2 H+ + AMP + Guanosine 3',5'-bis(diphosphate) in the cytosol. GDP diphosphokinase (EC 2.7.6.5), encoded by NZ_CP016211_1_3537675_3535576.

Subsystem: ppGpp biosynthesis